Sucrose metabolism in Kluyvera cryocrescens

Class: Glycan biosynthesis. Proteins placed by automatic annotation (unreviewed entries).

Other members. Genes: scrB_2 (NCTC12993_07667, A0A485D3T6)
